Organism: Raphanus raphanistrum
Source: PlantRegMap
Method: promoter scan with the factor's binding motif, no further support

Genes with the motif in their promoter (581):
RrC588_p7, RrC15052_p1, RrC2049_p2, RrC139_p10, RrC1543_p2, RrC1567_p3, RrC3285_p1, RrC25040_p1, RrC6716_p2, RrC106_p4, RrC8164_p2, RrC8731_p2, RrC4257_p3, RrC21409_p1, RrC3096_p2, RrC11961_p2, RrC4644_p1, RrC26085_p1, RrC246_p5, RrC1519_p3, RrC33962_p1, RrC1116_p3, RrC570_p6, RrC4766_p2, RrC7470_p1,
RrC2802_p1, RrC29768_p1, RrC3903_p3, RrC719_p6, RrC628_p1, RrC22809_p1, RrC107_p5, RrC21168_p1, RrC141_p12, RrC2783_p3, RrC795_p3, RrC1076_p1, RrC22933_p1, RrC2803_p2, RrC2983_p2, RrC9509_p1, RrC475_p1, RrC5062_p1, RrC15320_p3, RrC32290_p1, RrC82_p3, RrC742_p4, RrC14631_p2, RrC126_p4, RrC1225_p7,
RrC7625_p1, RrC11655_p3, RrC85_p14, RrC2031_p5, RrC23_p4, RrC9745_p1, RrC23797_p2, RrC11759_p1, RrC7460_p4, RrC14838_p1, RrC2060_p5, RrC33578_p1, RrC27258_p1, RrC379_p5, RrC1078_p9, RrC8020_p2, RrC11839_p1, RrC10371_p2, RrC1808_p1, RrC22062_p1, RrC1548_p2, RrC3816_p1, RrC2162_p1, RrC23100_p1, RrC9433_p2,
RrC6827_p1, RrC5786_p1, RrC1602_p4, RrC12146_p2, RrC1175_p2, RrC253_p4, RrC4_p14, RrC86_p13, RrC1621_p4, RrC314_p7, RrC8824_p1, RrC1032_p1, RrC309_p8, RrC7754_p1, RrC1125_p1, RrC856_p4, RrC1738_p2, RrC3544_p1, RrC2117_p6, RrC13900_p2, RrC8051_p1, RrC213_p8, RrC4529_p2, RrC3737_p2, RrC1305_p2,
RrC583_p5, RrC7309_p3, RrC7248_p2, RrC1462_p3, RrC198_p1, RrC1889_p2, RrC73_p7, RrC861_p3, RrC262_p4, RrC3737_p4, RrC25764_p1, RrC1898_p5, RrC1789_p4, RrC935_p3, RrC467_p4, RrC561_p5, RrC3134_p4, RrC1462_p4, RrC12373_p1, RrC4314_p5, RrC1876_p3, RrC1046_p3, RrC11844_p1, RrC2_p10, RrC5312_p1,
RrC4812_p3, RrC524_p6, RrC266_p5, RrC189_p3, RrC3645_p1, RrC7604_p3, RrC635_p4, RrC11557_p1, RrC3912_p2, RrC631_p2, RrC376_p9, RrC16173_p1, RrC590_p9, RrC442_p7, RrC2329_p1, RrC509_p6, RrC5077_p2, RrC16310_p1, RrC2634_p1, RrC55131_p1, RrC8633_p2, RrC4148_p1, RrC5519_p1, RrC22859_p1, RrC6471_p2,
RrC4155_p2, RrC2653_p2, RrC530_p12, RrC948_p2, RrC4567_p2, RrC234_p1, RrC922_p1, RrC4216_p1, RrC32_p10, RrC14949_p1, RrC3008_p3, RrC2469_p4, RrC6452_p2, RrC1075_p5, RrC3009_p1, RrC1353_p3, RrC11946_p1, RrC1418_p5, RrC1122_p5, RrC1993_p2, RrC4700_p1, RrC2814_p3, RrC1153_p6, RrC43363_p1, RrC309_p1,
RrC5080_p3, RrC1200_p1, RrC9035_p1, RrC3400_p3, RrC4126_p2, RrC4023_p3, RrC3253_p2, RrC9571_p2, RrC7590_p2, RrC2486_p4, RrC27543_p1, RrC43440_p1, RrC1401_p6, RrC632_p10, RrC37651_p1, RrC17802_p1, RrC2149_p2, RrC369_p3, RrC17217_p1, RrC10253_p2, RrC11272_p1, RrC942_p4, RrC222_p8, RrC840_p2, RrC1383_p5,
RrC1303_p4, RrC5543_p2, RrC10942_p1, RrC4683_p1, RrC1148_p2, RrC864_p3, RrC7892_p2, RrC290_p8, RrC17479_p2, RrC15549_p2, RrC7139_p1, RrC6467_p2, RrC8673_p1, RrC435_p5, RrC6340_p2, RrC17668_p2, RrC45_p8, RrC9678_p2, RrC4628_p2, RrC1921_p5, RrC3395_p5, RrC7590_p3, RrC2796_p2, RrC10182_p2, RrC9528_p1,
RrC7945_p2, RrC933_p7, RrC2269_p2, RrC17242_p3, RrC4059_p4, RrC23671_p1, RrC286_p3, RrC6824_p3, RrC29360_p1, RrC5310_p1, RrC394_p6, RrC1151_p3, RrC14106_p1, RrC2773_p5, RrC706_p1, RrC1749_p1, RrC665_p3, RrC17475_p1, RrC515_p1, RrC19953_p1, RrC2848_p3, RrC8020_p3, RrC23677_p1, RrC1617_p2, RrC11691_p1,
RrC11827_p3, RrC9368_p1, RrC9280_p1, RrC25837_p1, RrC1524_p1, RrC25356_p1, RrC326_p2, RrC10135_p1, RrC4366_p1, RrC1801_p4, RrC18044_p2, RrC10562_p1, RrC13_p2, RrC267_p4, RrC6175_p1, RrC9358_p2, RrC645_p10, RrC2636_p2, RrC7359_p1, RrC816_p4, RrC2127_p4, RrC4291_p3, RrC590_p3, RrC816_p5, RrC5154_p3,
RrC834_p6, RrC31447_p1, RrC1551_p4, RrC23061_p1, RrC3875_p1, RrC2257_p4, RrC489_p1, RrC1576_p1, RrC10604_p1, RrC6121_p1, RrC14461_p2, RrC7878_p1, RrC12938_p2, RrC2872_p1, RrC1308_p5, RrC99_p9, RrC5314_p2, RrC37333_p1, RrC4417_p1, RrC2311_p2, RrC824_p1, RrC5228_p4, RrC2875_p4, RrC1043_p1, RrC91_p6,
RrC13815_p1, RrC27158_p1, RrC10480_p1, RrC2483_p3, RrC26696_p1, RrC19505_p1, RrC6873_p2, RrC505_p3, RrC10133_p1, RrC6424_p2, RrC20262_p1, RrC1403_p5, RrC816_p3, RrC14523_p1, RrC33667_p1, RrC2701_p4, RrC191_p6, RrC4766_p5, RrC2783_p2, RrC3248_p5, RrC20425_p1, RrC87_p16, RrC5098_p2, RrC8527_p1, RrC3395_p4,
RrC2292_p5, RrC12210_p1, RrC2921_p1, RrC332_p2, RrC13934_p1, RrC668_p2, RrC8348_p1, RrC6284_p2, RrC517_p2, RrC6770_p4, RrC8886_p2, RrC1308_p6, RrC258_p3, RrC199_p9, RrC1388_p2, RrC21272_p1, RrC4924_p5, RrC18860_p2, RrC1561_p7, RrC10059_p2, RrC1762_p3, RrC1389_p5, RrC16425_p2, RrC314_p8, RrC25615_p1,
RrC7328_p2, RrC1754_p4, RrC6032_p1, RrC35363_p1, RrC468_p5, RrC4957_p1, RrC8085_p2, RrC324_p3, RrC563_p5, RrC5775_p2, RrC16644_p1, RrC291_p6, RrC2254_p7, RrC1985_p5, RrC11039_p1, RrC17181_p1, RrC2903_p4, RrC17844_p1, RrC11524_p2, RrC2763_p4, RrC10164_p1, RrC765_p2, RrC6734_p2, RrC11167_p1, RrC86_p5,
RrC468_p3, RrC3057_p1, RrC14432_p2, RrC8036_p4, RrC3233_p1, RrC15620_p1, RrC10211_p1, RrC7359_p2, RrC32128_p1, RrC6079_p1, RrC11275_p1, RrC6347_p1, RrC1308_p2, RrC1479_p4, RrC27046_p1, RrC25595_p1, RrC1267_p5, RrC13310_p3, RrC5549_p1, RrC7741_p1, RrC12803_p1, RrC2947_p2, RrC6410_p2, RrC9894_p2, RrC4165_p2,
RrC3357_p1, RrC15860_p2, RrC441_p2, RrC17823_p1, RrC17138_p2, RrC1877_p5, RrC1027_p4, RrC662_p6, RrC439_p3, RrC2919_p1, RrC5796_p1, RrC8527_p2, RrC2229_p1, RrC105_p3, RrC1794_p4, RrC5287_p2, RrC12088_p1, RrC2553_p2, RrC2513_p2, RrC7504_p3, RrC6315_p3, RrC2431_p2, RrC3032_p3, RrC1839_p3, RrC19553_p1,
RrC5724_p2, RrC2214_p6, RrC1830_p2, RrC2300_p6, RrC46138_p1, RrC8_p10, RrC654_p7, RrC236_p2, RrC3504_p3, RrC949_p2, RrC7044_p2, RrC1627_p4, RrC7736_p2, RrC6248_p3, RrC9267_p2, RrC944_p7, RrC200_p9, RrC9392_p3, RrC10324_p1, RrC379_p3, RrC12888_p2, RrC2565_p1, RrC24330_p1, RrC31010_p1, RrC876_p1,
RrC15476_p1, RrC2498_p2, RrC130_p3, RrC2545_p3, RrC6957_p3, RrC14815_p1, RrC15702_p1, RrC4350_p1, RrC126_p5, RrC9026_p4, RrC468_p9, RrC1058_p1, RrC19996_p1, RrC86_p4, RrC1829_p7, RrC2936_p4, RrC1149_p4, RrC2694_p4, RrC719_p3, RrC30_p4, RrC10882_p2, RrC5310_p2, RrC271_p1, RrC1565_p1, RrC5646_p1,
RrC1352_p4, RrC1658_p2, RrC8087_p3, RrC9477_p3, RrC121_p2, RrC7345_p2, RrC2286_p1, RrC2271_p1, RrC4812_p1, RrC1687_p1, RrC14_p16, RrC157_p8, RrC4917_p3, RrC10330_p1, RrC8_p14, RrC3992_p2, RrC20636_p1, RrC20576_p1, RrC10750_p1, RrC815_p6, RrC6572_p3, RrC6378_p2, RrC4243_p2, RrC1021_p1, RrC1200_p2,
RrC7356_p3, RrC2095_p2, RrC1113_p2, RrC32_p2, RrC16543_p1, RrC603_p1, RrC2184_p2, RrC2031_p4, RrC1113_p3, RrC6_p2, RrC765_p1, RrC8547_p4, RrC4499_p1, RrC4554_p3, RrC580_p9, RrC7335_p2, RrC25_p7, RrC7009_p2, RrC2117_p5, RrC936_p8, RrC9571_p1, RrC16857_p1, RrC23437_p2, RrC847_p2, RrC18699_p1,
RrC13637_p1, RrC12991_p1, RrC2564_p3, RrC4987_p2, RrC412_p5, RrC16316_p1, RrC20274_p1, RrC666_p5, RrC9036_p1, RrC13984_p1, RrC11396_p1, RrC6898_p2, RrC432_p6, RrC11347_p2, RrC539_p7, RrC10253_p1, RrC124_p7, RrC17148_p1, RrC1898_p2, RrC6786_p1, RrC822_p1, RrC24335_p1, RrC1213_p4, RrC7072_p1, RrC1980_p3,
RrC6422_p1, RrC941_p4, RrC1432_p2, RrC973_p3, RrC12528_p1, RrC12028_p2, RrC1513_p3, RrC14292_p1, RrC3376_p1, RrC4055_p2, RrC359_p8, RrC413_p11, RrC26929_p1, RrC2486_p1, RrC11247_p1, RrC4296_p2, RrC50_p5, RrC18648_p1, RrC21_p4, RrC2293_p1, RrC9374_p1, RrC613_p2, RrC12642_p1, RrC10826_p1, RrC783_p4,
RrC18663_p1, RrC699_p2, RrC22538_p1, RrC1503_p3, RrC14283_p1, RrC4756_p1

Regulon: RrC12779_p1 targets
